# Nucleotide metabolism > pyrimidines > de novo biosynthesis > dihydroorotate dehydrogenase

Organism: Triticum dicoccoides
Source: MapMan bin assignment (PLAZA 5.0)

Genes assigned to this bin (2):
- TRIDC2BG085370
- LOC119357099 (dihydroorotate dehydrogenase (quinone), mitochondrial)

Identifier: 6.2.1.4
Parent bin: Nucleotide metabolism > pyrimidines > de novo biosynthesis
